Streptococcus pneumoniae D39: enzymatic reactions outside pathways, EC 1.11

Source: SPNE373153Cyc

Reactions:
- Reactive Blue 5 + hydrogen peroxide <=> phthalate + 2,2'-disulfonyl azobenzene + 3-[(4-amino-6-chloro-1,3,5-triazin-2-yl)amino]benzenesulfonate + 4 H+ (EC 1.11.1.19; RXN-11813)
   enzyme: Dyp-type peroxidase family protein, encoded by SPD_1156; located in extracellular space
- a reduced thioredoxin + an organic hydroperoxide <=> an oxidized thioredoxin + an alcohol + H2O (EC 1.11.1.15; RXN0-5468)
   enzyme: thiol peroxidase, encoded by tpx (SPD_1464); located in unknown space
